Gut microbiome atlas model msp_2009: Glycolysis / Gluconeogenesis
Organism: unclassified Ruminococcaceae (metagenomic species pangenome msp_2009)
16 reactions.
The model file names no subsystems; reactions are grouped by the subsystem or pathway that their identifiers have in BiGG, VMH, KEGG or MetaCyc, so a group may be only a fragment of its pathway.

1. GTP:oxaloacetate carboxy-lyase (transphosphorylating) (rxn00305), EC 4.1.1.32
   Oxaloacetate + GTP + H+ → CO2 + GDP + Phosphoenolpyruvate  (cytosol)

2. ATP:pyruvate O2-phosphotransferase (rxn00148), EC 2.7.1.40
   ADP + Phosphoenolpyruvate → ATP + Pyruvate  (cytosol)

3. pyruvate:thiamin diphosphate acetaldehydetransferase (rxn00011), EC 1.2.4.1, 2.2.1.6, 4.1.1.1
   Pyruvate + TPP + H+ → CO2 + 2-Hydroxyethyl-ThPP  (cytosol)

4. (S)-Lactate:NAD+ oxidoreductase (rxn00499), EC 1.1.1.27
   NADH + Pyruvate + H+ → NAD + L-Lactate  (cytosol)

5. pyruvate:ferredoxin 2-oxidoreductase (CoA-acetylating) (rxn13974), EC 1.2.7.1
   CoA + Pyruvate + 2 Oxidizedferredoxin → CO2 + Acetyl-CoA + 2 H+ + 2 Reducedferredoxin  (cytosol)

6. acetyl-CoA:enzyme N6-(dihydrolipoyl)lysine S-acetyltransferase (rxn01871), EC 2.3.1.12
   Acetyl-CoA + Dihydrolipoamide ⇌ CoA + S-Acetyldihydrolipoamide  (cytosol)

7. 2-Phospho-D-glycerate hydro-lyase (rxn00459), EC 4.2.1.11
   2-Phospho-D-glycerate ⇌ H2O + Phosphoenolpyruvate  (cytosol)

8. ITP:oxaloacetate carboxy-lyase (transphosphorylating) (rxn00519), EC 4.1.1.32
   Oxaloacetate + H+ + ITP → CO2 + Phosphoenolpyruvate + IDP  (cytosol)

9. alpha-D-Glucose 1-phosphate 1,6-phosphomutase (rxn00704), EC 5.4.2.2, 5.4.2.5
   Glucose-1-phosphate ⇌ D-glucose-6-phosphate  (cytosol)

10. alpha-D-Glucose 6-phosphate ketol-isomerase (rxn01977), EC 5.1.3.15, 5.3.1.9
   D-glucose-6-phosphate ⇌ beta-D-Glucose 6-phosphate  (cytosol)

11. beta-D-Glucose 6-phosphate ketol-isomerase (rxn02380), EC 5.3.1.9
   beta-D-Glucose 6-phosphate ⇌ D-fructose-6-phosphate  (cytosol)

12. D-Glyceraldehyde-3-phosphate ketol-isomerase (rxn00747), EC 5.3.1.1
   Glyceraldehyde3-phosphate ⇌ Glycerone-phosphate  (cytosol)

13. ATP:3-phospho-D-glycerate 1-phosphotransferase (rxn01100), EC 2.7.2.3
   ADP + 1,3-Bisphospho-D-glycerate → ATP + H+ + 3-Phosphoglycerate  (cytosol)

14. 2-Phospho-D-glycerate 2,3-phosphomutase (rxn01106), EC 5.4.2.1, 5.4.2.4
   2-Phospho-D-glycerate ⇌ 3-Phosphoglycerate  (cytosol)

15. alpha-D-Glucose 1-epimerase (rxn01171), EC 5.1.3.3
   D-Glucose ⇌ beta-D-Glucose  (cytosol)

16. ATP:D-glucose 6-phosphotransferase (rxn01169), EC 2.7.1.1, 2.7.1.2
   ATP + beta-D-Glucose → ADP + beta-D-Glucose 6-phosphate  (cytosol)